Membrane Lipid Metabolism in Chlamydia muridarum str Nigg
Subsystem of EMBL GEMs Chlamydia muridarum str Nigg, a genome-scale metabolic model of Chlamydia muridarum str Nigg. It holds 14 reactions and 3 genes.
The model file names no subsystems; reactions are grouped by the subsystem or pathway that their identifiers have in BiGG, VMH, KEGG or MetaCyc, so a group may be only a fragment of its pathway.

1. 3-cis-2-trans-enoyl-CoA isomerase, EC 5.3.3.8
   Hexadecenoyl-CoA (n-C16:1CoA) <-> Trans-Hexadec-2-enoyl-CoA  (cytosol)

2. 3-hydroxyacyl-CoA dehydratase (3-hydroxyhexadecanoyl-CoA), EC 4.2.1.74
   (S)-3-Hydroxyhexadecanoyl-CoA <-> H2O + Trans-Hexadec-2-enoyl-CoA  (cytosol)

3. 3-cis-2-trans-enoyl-CoA isomerase, EC 5.3.3.8
   Octadecenoyl-CoA (n-C18:1CoA) <-> Trans-Octadec-2-enoyl-CoA  (cytosol)

4. 3-hydroxyacyl-CoA dehydratase (3-hydroxyoctadecanoyl-CoA), EC 4.2.1.134
   (S)-3-Hydroxyoctadecanoyl-CoA <-> H2O + Trans-Octadec-2-enoyl-CoA  (cytosol)

5. 3-hydroxyacyl-CoA dehydrogenase (3-oxooctadecanoyl-CoA), EC 1.1.1.35
   (S)-3-Hydroxyoctadecanoyl-CoA + NAD+ -> 3-Oxooctadecanoyl-CoA + H+ + NADH  (cytosol)

6. Acetyl-CoA acyltransferase (hexadecanoyl-CoA), (r)
   3-Oxooctadecanoyl-CoA + CoA <-> Acetyl-CoA + Palmitoyl-CoA (n-C16:0CoA)  (cytosol)

7. Acetyl-CoA C-acyltransferase (tetradecanoyl-CoA) (r), EC 2.3.1.9
   Acetyl-CoA + Tetradecanoyl-CoA (n-C14:0CoA) <-> 3-Oxohexadecanoyl-CoA + CoA  (cytosol)

8. 3-hydroxyacyl-CoA dehydrogenase (3-oxohexadecanoyl-CoA), EC 1.1.1.35
   3-Oxohexadecanoyl-CoA + H+ + NADH <-> (S)-3-Hydroxyhexadecanoyl-CoA + NAD+  (cytosol)

9. Acetyl-CoA carboxylase, EC 6.4.1.2
   Acetyl-CoA + ATP + Bicarbonate -> ADP + H+ + Malonyl-CoA + Phosphate  (cytosol)

10. Malonyl-CoA-ACP transacylase, EC 2.3.1.86
   Acyl carrier protein + Malonyl-CoA <-> CoA + Malonyl-[acyl-carrier protein]  (cytosol)
   Genes: WP_010230641.1 or (WP_010230632.1 and WP_010230641.1)

11. Beta-ketoacyl-ACP synthase, EC 2.3.1.86
   Acetyl-ACP + H+ + Malonyl-[acyl-carrier protein] -> Acyl carrier protein + Acetoacetyl-ACP + CO2  (cytosol)
   Genes: WP_010230644.1

12. Acetyl-CoA ACP transacylase, EC 2.3.1.86
   Acyl carrier protein + Acetyl-CoA <-> Acetyl-ACP + CoA  (cytosol)
   Genes: WP_010230644.1 or (WP_010230632.1 and WP_010230644.1)

13. Beta-ketoacyl-ACP synthase (2), EC 2.3.1.180
   Acetyl-CoA + H+ + Malonyl-[acyl-carrier protein] -> Acetoacetyl-ACP + CO2 + CoA  (cytosol)
   Genes: WP_010230644.1

14. Malonyl-ACP decarboxylase, EC 4.1.1.87
   H+ + Malonyl-[acyl-carrier protein] -> Acetyl-ACP + CO2  (cytosol)
   Genes: WP_010230644.1